MapMan bin: RNA biosynthesis > RNA polymerase II-dependent transcription > transcription termination
Species: Brassica napus
Database: MapMan bin assignment (PLAZA 5.0)
Identifier: 15.3.6
Parent bin: RNA biosynthesis > RNA polymerase II-dependent transcription
Child terms with annotated genes: RNA biosynthesis > RNA polymerase II-dependent transcription > transcription termination > helicase (SEN1) (2); RNA biosynthesis > RNA polymerase II-dependent transcription > transcription termination > R-loop removal (47)

RNA biosynthesis > RNA polymerase II-dependent transcription > transcription termination > helicase (SEN1) (2):
A09p60750 C08p44330

RNA biosynthesis > RNA polymerase II-dependent transcription > transcription termination > R-loop removal (47):
C01p14440, C07p20090, A01p32120, C03p21590, A03p28550, A03p32550, C03p75770, C05p23190, C03p41030, BNapus_Darmor_BZH_scaffold_78p00940, C03p20590, BNapus_Darmor_BZH_scaffold_133p00060, A10p04820, A09p37130, C05p04510, C03p39630, C03p20550, A03p17410, A06p38000, C05p27920, A07p10880, C07p16470, A08p25240, C03p75600, A09p04960,
C05p62640, C06p38070, C02p50590, C02p44450, C06p21600, A03p33730, C05p49770, C04p14990, A03p18020, C09p46490, A05p11520, C07p40200, C09p05350, A09p40800, A06p17370, C03p21060, A03p32530, C09p03540, A05p42910, C06p19720, C03p39610, C04p43920
